Organism: Arachis hypogaea

Inferred computationally, by protein orthology, from the curated rice pathway; names of forms and residue numbers follow that pathway's proteins.

Steps in order:

(1) acetolactate synthase
Inputs: 2 PYR
Outputs: 2-acetolactate + CO2
Location: cytosol
Catalysed by: acetolactate synthase, acetolactate synthase activity (EC 2.2.1.6)
Where:
  PYR = pyruvate
  2-acetolactate = (2S)-2-hydroxy-2-methyl-3-oxobutanoic acid
  acetolactate synthase = any of Homologues of ACT domain containing protein (LOC_OS02G39570.1), Homologues of CBS domain containing membrane protein (LOC_OS03G52690.1)
  Homologues of ACT domain containing protein (LOC_OS02G39570.1) = any of LOC112792118, LOC112734287
  Homologues of CBS domain containing membrane protein (LOC_OS03G52690.1) = any of LOC112719839, LOC112764881, LOC112794636, LOC112702648
Followed by: step 2

(2) ketol-acid reductoisomerase
Inputs: 2-acetolactate + NADPH + H+
Outputs: 2,3-dihydroxy-isovalerate + NADP+
Location: cytosol
Catalysed by: Homologues of ketol-acid reductoisomerase (LOC_OS05G49800.1), ketol-acid reductoisomerase activity (EC 1.1.1.86)
Where:
  2,3-dihydroxy-isovalerate = (R)-2,3-dihydroxy-3-methylbutanoic acid
  Homologues of ketol-acid reductoisomerase (LOC_OS05G49800.1) = any of LOC112737755, LOC112726657, LOC112789883, LOC112707189
Followed by: step 3

(3) dihydroxy-acid dehydratase
Inputs: 2,3-dihydroxy-isovalerate
Outputs: H2O + KIV
Location: cytosol
Catalysed by: Homologues of dihydroxy-acid dehydratase (LOC_OS08G44530.1), dihydroxy-acid dehydratase activity (EC 4.2.1.9)
Where:
  KIV = 3-methyl-2-oxobutanoate
  Homologues of dihydroxy-acid dehydratase (LOC_OS08G44530.1) = any of LOC112795867, LOC112741177
Followed by: step 4
Leads on, in another pathway, to: 2-isopropylmalate synthase; Branched-chain amino acid aminotransferase

(4) branched-chain amino acid aminotransferase - reverse
Inputs: L-Glu + KIV
Outputs: L-Val + 2OG
Location: cytosol
Where:
  L-Glu = L-glutamate(1-)
  L-Val = L-valine zwitterion
  2OG = 2-oxoglutarate(2-)

Genes (12): LOC112702648, LOC112707189, LOC112719839, LOC112726657, LOC112734287, LOC112737755, LOC112741177, LOC112764881, LOC112789883, LOC112792118, LOC112794636, LOC112795867

Pathway: Valine biosynthesis
Plant Reactome R-AHY-1119600; GO: L-valine biosynthetic process (GO:0009099)

Part of: Amino acid biosynthesis